# SNARE interactions in vesicular transport - Hermetia illucens (black soldier fly)
KEGG pathway his04130
Organism: Hermetia illucens (black soldier fly) (Eukaryotes > Animals > Insects > Diptera)
Derived from the reference map by orthology, which does not show that the pathway is active here.
Class: Genetic Information Processing > Folding, sorting and degradation

## Interactions and regulation (reference wiring, genes placed by orthology)
* Key: -> activation, -| inhibition, => induced expression, =| repressed expression, --- binding, -+- dissociation, ..> indirect effect, -/- lost interaction, ... state change.
* Syb/119647611 [VAMP2] -> Syx1A
* Ykt6 -> the complex of Vti1b/Vti1a + Syx7
* Bet1 -> the complex of Sec22 + Membrin + Syx5
* Sec22 -> the complex of Sec20 + Use1 + Syx18

## Genes
* Syx1A (119647207): syntaxin-1A isoform X1 [K04560]
* Syx7 (119648150): syntaxin-7 [K08488]
* Syx16 (119658511): syntaxin-16 [K08489]
* Syx5 (119646780): syntaxin-5 [K08490]
* Syx17 (119649864): syntaxin-17 [K08491]
* Syx18 (119659213): syntaxin-18 [K08492]
* Vti1b (119652774): vesicle transport through interaction with t-SNAREs homolog 1B [K08493]
* Vti1a (119661668): vesicle transport through interaction with t-SNAREs homolog 1A [K08493]
* Gos28 (119653802): Golgi SNAP receptor complex member 1 [K08495]
* Membrin (119659269): probable Golgi SNAP receptor complex member 2 [K08496]
* Sec20 (119650853): vesicle transport protein SEC20 [K08497]
* 119656263: syntaxin-6 [K08498]
* Bet1 (119648338): BET1 homolog [K08504]
* Use1 (119648822): vesicle transport protein USE1 [K08507]
* Snap29 (119660524): synaptosomal-associated protein 29 [K08509]
* Syb (119646654): synaptobrevin-1 isoform X1 [K13504]
* 119647611: vesicle-associated membrane protein 2 isoform X1 [K13504]
* Vamp7 (119656573): vesicle-associated membrane protein 7 [K08515]
* Ykt6 (119657688): synaptobrevin homolog YKT6 [K08516]
* Sec22 (119656206): vesicle-trafficking protein SEC22b isoform X1 [K08517]
